Adenosylcobalamin biosynthesis in Actinacidiphila yanglinensis

Class: Cofactor biosynthesis. Proteins placed by automatic annotation (unreviewed entries).

Sub-pathway: cob(II)yrinate a,c-diamide from precorrin-2 (aerobic route)
Step 9 of 10: hydrogenobyrinic acid a,c-diamide synthase (glutamine-hydrolyzing) (EC 6.3.5.9). Genes: cobB (SAMN05216223_101736, A0A1H5U1J9)
  hydrogenobyrinate + 2 L-glutamine + 2 ATP + 2 H2O = hydrogenobyrinate a,c-diamide + 2 L-glutamate + 2 ADP + 2 phosphate + 2 H(+) [RHEA:12544]

Sub-pathway: cob(II)yrinate a,c-diamide from sirohydrochlorin (anaerobic route)
Step 6 of 10: cobalt-precorrin-5B (C(1))-methyltransferase (EC 2.1.1.195). Genes: cbiD (SAMN05216223_105377, A0A1H6AG26)
  Co-precorrin-5B + S-adenosyl-L-methionine = Co-precorrin-6A + S-adenosyl-L-homocysteine [RHEA:26285]

Sub-pathway: adenosylcobalamin from cob(II)yrinate a,c-diamide
Step 2 of 7: corrinoid adenosyltransferase (EC 2.5.1.17). Genes: SAMN05216223_102471 (A0A1H5VWM8)
  2 cob(II)yrinate a,c diamide + reduced [electron-transfer flavoprotein] + 2 ATP = 2 adenosylcob(III)yrinate a,c-diamide + 2 triphosphate + oxidized [electron-transfer flavoprotein] + 3 H(+) [RHEA:11528]
  2 cob(II)alamin + reduced [electron-transfer flavoprotein] + 2 ATP = 2 adenosylcob(III)alamin + 2 triphosphate + oxidized [electron-transfer flavoprotein] + 3 H(+) [RHEA:28671]
Step 5 of 7: adenosylcobinamide-phosphate guanylyltransferase (EC 2.7.7.62); adenosylcobinamide kinase (EC 2.7.1.156). Genes: SAMN05216223_101471 (A0A1H5TC77)
  adenosylcob(III)inamide phosphate + GTP + H(+) = adenosylcob(III)inamide-GDP + diphosphate [RHEA:22712]
  adenosylcob(III)inamide + GTP = adenosylcob(III)inamide phosphate + GDP + H(+) [RHEA:15765]
  adenosylcob(III)inamide + ATP = adenosylcob(III)inamide phosphate + ADP + H(+) [RHEA:15769]
Step 7 of 7: adenosylcobinamide-GDP ribazoletransferase (EC 2.7.8.26). Genes: cobS (SAMN05216223_101458, A0A1H5TB06)
  alpha-ribazole 5'-phosphate + adenosylcob(III)inamide-GDP = adenosylcob(III)alamin 5'-phosphate + GMP + H(+) [RHEA:23560]
  alpha-ribazole + adenosylcob(III)inamide-GDP = adenosylcob(III)alamin + GMP + H(+) [RHEA:16049]

Not placed at a step:
Other members. Genes: cobD (SAMN05216223_101740, A0A1H5U1T1), cobQ (SAMN05216223_101739, A0A1H5U3L7), SAMN05216223_105380 (A0A1H6AFM6), SAMN05216223_105375 (A0A1H6AFZ3), SAMN05216223_105378 (A0A1H6AG46), SAMN05216223_105374 (A0A1H6AGV2), SAMN05216223_105379 (A0A1H6AGW5), SAMN05216223_10962 (A0A1H6CK12)
